Phosphatidylglycerol biosynthesis in Ornithinibacillus halophilus

Class: Phospholipid metabolism. Proteins placed by automatic annotation (unreviewed entries).

Sub-pathway: phosphatidylglycerol from CDP-diacylglycerol
Step 1 of 2: CDP-diacylglycerol--glycerol-3-phosphate 1-phosphatidyltransferase (EC 2.7.8.5). Genes: SAMN05216225_1001212 (A0A1M5CET7), SAMN05216225_103719 (A0A1M5KDE4)
  a CDP-1,2-diacyl-sn-glycerol + sn-glycerol 3-phosphate = a 1,2-diacyl-sn-glycero-3-phospho-(1'-sn-glycero-3'-phosphate) + CMP + H(+) [RHEA:12593]
